FMN biosynthesis in Paenibacillus hemerocallicola

Class: Cofactor biosynthesis. Proteins placed by automatic annotation (unreviewed entries).

Sub-pathway: FMN from riboflavin (ATP route)
Step 1 of 1: riboflavin kinase (EC 2.7.1.26); FAD synthase (EC 2.7.7.2). Genes: FE784_10770 (A0A5C4TB68)
  riboflavin + ATP = FMN + ADP + H(+) [RHEA:14357]
  FMN + ATP + H(+) = FAD + diphosphate [RHEA:17237]
